A KEGG organism pathway
Organism: Bifidobacterium dentium Bd1 (Prokaryotes > Bacteria > Actinomycetota > Bifidobacterium)
The steps and any description are KEGG's general ones. This genome's genes are matched to them by orthology.

Reactions:
  L-Tyrosine <=> 3-(4-Hydroxyphenyl)pyruvate. L-Tyrosine + 2-Oxoglutarate <=> 3-(4-Hydroxyphenyl)pyruvate + L-Glutamate (R00734, EC 2.6.1.1, 2.6.1.9). Catalysed by aspartate aminotransferase: aspC (BDP_0349); histidinol-phosphate aminotransferase: hisC (BDP_1582); aspartate aminotransferase: BDP_0294.
  Succinate semialdehyde => Succinate. Succinate semialdehyde + NAD+ + H2O <=> Succinate + NADH + H+ (R00713, EC 1.2.1.16). Catalysed by succinate-semialdehyde dehydrogenase / glutarate-semialdehyde dehydrogenase: aldH (BDP_2133).
  Succinate semialdehyde => Succinate. Succinate semialdehyde + NADP+ + H2O <=> Succinate + NADPH + H+ (R00714, EC 1.2.1.16, 1.2.1.79). Catalysed by succinate-semialdehyde dehydrogenase / glutarate-semialdehyde dehydrogenase: aldH.
  3,4-Dihydroxyphenylethyleneglycol <=> 3,4-Dihydroxymandelaldehyde. 3,4-Dihydroxyphenylethyleneglycol + NAD+ <=> 3,4-Dihydroxymandelaldehyde + NADH + H+ (R04880, EC 1.1.1.1). Catalysed by acetaldehyde dehydrogenase / alcohol dehydrogenase: adh2 (BDP_0426); alcohol dehydrogenase, propanol-preferring: adh3 (BDP_1355).

This pathway is Tyrosine metabolism - Bifidobacterium dentium Bd1.
KEGG pathway bde00350
Class: Metabolism > Amino acid metabolism
